# Lysosome - Vibrio gigantis
KEGG pathway vgi04142
Organism: Vibrio gigantis (Prokaryotes > Bacteria > other Gammaproteobacteria > Vibrio)
Projected from a reference pathway through KEGG orthologs, so not all of it need apply to this organism.
Only part of this genome's gene assignments is listed here.
Class: Cellular Processes > Transport and catabolism

Lysosomes are membrane-delimited organelles in animal cells serving as the cell's main digestive compartment to which all sorts of macromolecules are delivered for degradation. They contain more than 40 hydrolases in an acidic environment (pH of about 5). After synthesis in the ER, lysosomal enzymes are decorated with mannose-6-phosphate residues, which are recognized by mannose-6-phosphate receptors in the trans-Golgi network. They are packaged into clathrin-coated vesicles and are transported to late endosomes. Substances for digestion are acquired by the lysosomes via a series of processes including endocytosis, phagocytosis, and autophagy.

## Genes
  MID13_03760: carbohydate-binding domain-containing protein [K12373; EC 3.2.1.52]
  MID13_12670: family 20 glycosylhydrolase [K12373; EC 3.2.1.52]
